One subsystem of Gut microbiome atlas model msp_0272, a genome-scale metabolic model of unclassified Blautia (metagenomic species pangenome msp_0272): 22 reactions.
The model file names no subsystems; reactions are grouped by the subsystem or pathway that their identifiers have in BiGG, VMH, KEGG or MetaCyc, so a group may be only a fragment of its pathway.

reaction | equation | compartment | EC | gene rule | PMID
ATP:oxaloacetate carboxy-lyase (transphosphorylating) | ATP + Oxaloacetate + H+ -> ADP + CO2 + Phosphoenolpyruvate | cytosol | 4.1.1.49 | - | -
ATP:pyruvate O2-phosphotransferase | ADP + Phosphoenolpyruvate -> ATP + Pyruvate | cytosol | 2.7.1.40 | - | -
pyruvate:thiamin diphosphate acetaldehydetransferase | Pyruvate + TPP + H+ -> CO2 + 2-Hydroxyethyl-ThPP | cytosol | 1.2.4.1, 2.2.1.6, 4.1.1.1 | - | -
pyruvate:ferredoxin 2-oxidoreductase (CoA-acetylating) | CoA + Pyruvate + 2 Oxidizedferredoxin -> CO2 + Acetyl-CoA + 2 H+ + 2 Reducedferredoxin | cytosol | 1.2.7.1 | - | -
acetyl-CoA:enzyme N6-(dihydrolipoyl)lysine S-acetyltransferase | Acetyl-CoA + Dihydrolipoamide <-> CoA + S-Acetyldihydrolipoamide | cytosol | 2.3.1.12 | - | -
2-Phospho-D-glycerate hydro-lyase | 2-Phospho-D-glycerate <-> H2O + Phosphoenolpyruvate | cytosol | 4.2.1.11 | - | -
Ethanol:NADP+ oxidoreductase | NADP + Ethanol <-> NADPH + H+ + Acetaldehyde | cytosol | 1.1.1.2, 1.1.1.71 | - | -
Acetaldehyde:NAD+ oxidoreductase | H2O + NAD + Acetaldehyde -> NADH + Acetate + 2 H+ | cytosol | 1.2.1.3, 1.2.1.5 | - | -
Acetate:CoA ligase (AMP-forming) | ATP + CoA + Acetate + H+ -> PPi + AMP + Acetyl-CoA | cytosol | 6.2.1.1 | - | -
Ethanol:NAD+ oxidoreductase | NAD + Ethanol <-> NADH + H+ + Acetaldehyde | cytosol | 1.1.1.1, 1.1.1.71 | - | -
alpha-D-Glucose 1-phosphate 1,6-phosphomutase | Glucose-1-phosphate <-> D-glucose-6-phosphate | cytosol | 5.4.2.2, 5.4.2.5 | - | -
alpha-D-Glucose 6-phosphate ketol-isomerase | D-glucose-6-phosphate <-> beta-D-Glucose 6-phosphate | cytosol | 5.1.3.15, 5.3.1.9 | - | -
beta-D-Glucose 6-phosphate ketol-isomerase | beta-D-Glucose 6-phosphate <-> D-fructose-6-phosphate | cytosol | 5.3.1.9 | - | -
D-Glyceraldehyde-3-phosphate ketol-isomerase | Glyceraldehyde3-phosphate <-> Glycerone-phosphate | cytosol | 5.3.1.1 | - | -
D-Glyceraldehyde-3-phosphate:NAD+ oxidoreductase(phosphorylating) | NAD + Phosphate + Glyceraldehyde3-phosphate <-> NADH + 1,3-Bisphospho-D-glycerate | cytosol | 1.2.1.12, 1.2.1.13, 1.2.1.59 | - | -
ATP:3-phospho-D-glycerate 1-phosphotransferase | ADP + 1,3-Bisphospho-D-glycerate -> ATP + H+ + 3-Phosphoglycerate | cytosol | 2.7.2.3 | - | -
2-Phospho-D-glycerate 2,3-phosphomutase | 2-Phospho-D-glycerate <-> 3-Phosphoglycerate | cytosol | 5.4.2.1, 5.4.2.4 | - | -
alpha-D-Glucose 1-epimerase | D-Glucose <-> beta-D-Glucose | cytosol | 5.1.3.3 | - | -
ATP:D-glucose 6-phosphotransferase | ATP + beta-D-Glucose -> ADP + beta-D-Glucose 6-phosphate | cytosol | 2.7.1.1, 2.7.1.2 | - | -
Arbutin 6-phosphate glucohydrolase | H2O + Arbutin-6P -> Quinol + beta-D-Glucose 6-phosphate | cytosol | 3.2.1.86 | - | -
Salicin 6-phosphate glucohydrolase | H2O + Salicin-6P -> beta-D-Glucose 6-phosphate + Saligenin | cytosol | 3.2.1.86 | - | -
Protein-N(pai)-phosphohistidine:sugar N(pai)-phosphotransferase | D-Glucose + H+ + Protein N-pros-phosphohistidine -> D-glucose-6-phosphate + Protein histidine | cytosol | 2.7.1.69 | - | -

Subsystem: Glycolysis / Gluconeogenesis